Protein modification > phosphorylation > protein kinase (Aurora)
Oryza sativa Japonica Group, MapMan bin assignment (MapMan store resource 541)

Identifier: 18.4.7
Parent bin: Protein modification > phosphorylation

Genes assigned to this bin (2):
- LOC4334220 (serine/threonine-protein kinase Aurora-3)
- LOC4327302 (serine/threonine-protein kinase Aurora-2)
